One subsystem of AGORA2 Comamonas aquatica NBRC 14918, a genome-scale metabolic model of Comamonas aquatica NBRC 14918, version 2.01: 3 reactions and 5 genes.

1. Superoxide Dismutase, EC 1.15.1.1
   2 H+ + 2 superoxide -> Hydrogen peroxide + O2  (cytosol)
   Genes: CA2_RS13480 or CA2_RS13590
   KEGG R00275; MetaNetX MNXR104498

2. hydrogen peroxide reductase (thioredoxin), EC 1.11.1.7
   Hydrogen peroxide + Reduced thioredoxin -> 2 H2O + Oxidized thioredoxin  (cytosol)
   Genes: CA2_RS10045 or CA2_RS13080
   MetaNetX MNXR84323

3. Hydrogen-Peroxide:Hydrogen-Peroxide Oxidoreductase Ec:1.11.1.6
   2 Hydrogen peroxide -> 2 H2O + O2  (cytosol)
   Genes: CA2_RS03390
   MetaNetX MNXR1045

Genes: CA2_RS13480, CA2_RS13590, CA2_RS10045, CA2_RS13080, CA2_RS03390

Subsystem: ROS detoxification